MapMan bin: Protein modification > phosphorylation > TKL protein kinase superfamily (part 1 of 2)
Species: Glycine max
Database: MapMan bin assignment (MapMan store resource 533)
Identifier: 18.4.1
Parent bin: Protein modification > phosphorylation
Child terms with annotated genes: Protein modification > phosphorylation > TKL protein kinase superfamily > protein kinase (LRR-I) (19); Protein modification > phosphorylation > TKL protein kinase superfamily > LRR-X protein kinase families (29); Protein modification > phosphorylation > TKL protein kinase superfamily > protein kinase (LRR-XI) (63); Protein modification > phosphorylation > TKL protein kinase superfamily > protein kinase (LRR-XII) (53); Protein modification > phosphorylation > TKL protein kinase superfamily > LRR-XIII protein kinase families (15); Protein modification > phosphorylation > TKL protein kinase superfamily > protein kinase (LRR-XIV) (4); Protein modification > phosphorylation > TKL protein kinase superfamily > protein kinase (LRR-XV) (14); Protein modification > phosphorylation > TKL protein kinase superfamily > protein kinase (CrlRLK1) (47); Protein modification > phosphorylation > TKL protein kinase superfamily > protein kinase (DUF26) (88); Protein modification > phosphorylation > TKL protein kinase superfamily > protein kinase (Extensin) (19); Protein modification > phosphorylation > TKL protein kinase superfamily > protein kinase (L-lectin) (64); Protein modification > phosphorylation > TKL protein kinase superfamily > protein kinase (LRR-II) (25); Protein modification > phosphorylation > TKL protein kinase superfamily > protein kinase (LRK10-1-like) (16); Protein modification > phosphorylation > TKL protein kinase superfamily > protein kinase (LysM) (29); Protein modification > phosphorylation > TKL protein kinase superfamily > protein kinase (PERK) (18); Protein modification > phosphorylation > TKL protein kinase superfamily > protein kinase (RKF3) (11); Protein modification > phosphorylation > TKL protein kinase superfamily > G-Lectin protein kinase families (121); Protein modification > phosphorylation > TKL protein kinase superfamily > protein kinase (WAK/WAKL) (34); Protein modification > phosphorylation > TKL protein kinase superfamily > protein kinase (Crinkly-like) (13); Protein modification > phosphorylation > TKL protein kinase superfamily > protein kinase (C-Lectin) (2); Protein modification > phosphorylation > TKL protein kinase superfamily > URK kinase families (7); Protein modification > phosphorylation > TKL protein kinase superfamily > protein kinase (LRR-III) (84); Protein modification > phosphorylation > TKL protein kinase superfamily > protein kinase (MAP3K-RAF) (99); Protein modification > phosphorylation > TKL protein kinase superfamily > MLK protein kinase families (7); Protein modification > phosphorylation > TKL protein kinase superfamily > protein kinase (PERK-related) (8); Protein modification > phosphorylation > TKL protein kinase superfamily > receptor-like protein kinase (RLCK-II) (4); Protein modification > phosphorylation > TKL protein kinase superfamily > receptor-like protein kinase (RLCK-IV) (8); Protein modification > phosphorylation > TKL protein kinase superfamily > receptor-like protein kinase (RLCK-V) (21); Protein modification > phosphorylation > TKL protein kinase superfamily > receptor-like protein kinase (RLCK-VI) (30); Protein modification > phosphorylation > TKL protein kinase superfamily > RLCK-VII receptor-like protein kinase families (98); Protein modification > phosphorylation > TKL protein kinase superfamily > RLCK-VIII receptor-like protein kinase families (14); Protein modification > phosphorylation > TKL protein kinase superfamily > RLCK-IX receptor-like protein kinase families (38); Protein modification > phosphorylation > TKL protein kinase superfamily > protein kinase (LRR-IV) (8); Protein modification > phosphorylation > TKL protein kinase superfamily > receptor-like protein kinase (RLCK-X) (6); Protein modification > phosphorylation > TKL protein kinase superfamily > receptor-like protein kinase (RLCK-XI) (8); Protein modification > phosphorylation > TKL protein kinase superfamily > receptor-like protein kinase (RLCK-XII) (13); Protein modification > phosphorylation > TKL protein kinase superfamily > receptor-like protein kinase (RLCK-XV) (10); Protein modification > phosphorylation > TKL protein kinase superfamily > receptor-like protein kinase (RLCK-Os) (10); Protein modification > phosphorylation > TKL protein kinase superfamily > protein kinase (LRR-V) (16); Protein modification > phosphorylation > TKL protein kinase superfamily > LRR-VI protein kinase families (31); Protein modification > phosphorylation > TKL protein kinase superfamily > protein kinase (LRR-VII) (22); Protein modification > phosphorylation > TKL protein kinase superfamily > LRR-VIII protein kinase families (38); Protein modification > phosphorylation > TKL protein kinase superfamily > protein kinase (LRR-IX) (16)

Protein modification > phosphorylation > TKL protein kinase superfamily > protein kinase (LRR-I) (19):
- LOC100799586 (calcium/calmodulin-regulated receptor-like kinase 1)
- LOC100794239 (calcium/calmodulin-regulated receptor-like kinase 2)
- LOC100812804 (probable LRR receptor-like serine/threonine-protein kinase At5g48740)
- LOC100808055 (probable LRR receptor-like serine/threonine-protein kinase At1g67720)
- LOC100790944 (probable LRR receptor-like serine/threonine-protein kinase At1g67720)
- LOC100816549 (calcium/calmodulin-regulated receptor-like kinase 1)
- LOC100807148 (probable LRR receptor-like serine/threonine-protein kinase At1g67720)
- LOC100808740 (probable LRR receptor-like serine/threonine-protein kinase At1g67720)
- LOC100798488 (probable LRR receptor-like serine/threonine-protein kinase At1g67720)
- LOC100798007 (probable LRR receptor-like serine/threonine-protein kinase At1g67720)
- LOC100784017 (probable LRR receptor-like serine/threonine-protein kinase At1g67720)
- LOC100792253 (probable leucine-rich repeat receptor-like serine/threonine-protein kinase At5g15730-like)
- SYMRK-ALPHA (symbiosis receptor kinase SymRK-alpha)
- LOC100785634 (calcium/calmodulin-regulated receptor-like kinase 1)
- LOC100809222 (probable LRR receptor-like serine/threonine-protein kinase At1g67720-like)
- LOC100786710 (probable leucine-rich repeat receptor-like serine/threonine-protein kinase At5g15730-like)
- LOC100819995 (calcium/calmodulin-regulated receptor-like kinase 2)
- SYMRK-BETA (symbiosis receptor kinase SymRK-beta)
- CAMK1 (CaM-binding protein kinase CaMK1)

Protein modification > phosphorylation > TKL protein kinase superfamily > LRR-X protein kinase families (29):
- BRI1A (brassinosteroid receptor)
- LOC100305365 (protein kinase)
- BRL2B (brassinosteroid receptor-like protein)
- LOC100305364 (serine/threonine protein kinase-like protein)
- LOC100796647 (leucine-rich repeat receptor-like tyrosine-protein kinase PXC3)
- LOC100807989 (tyrosine-sulfated glycopeptide receptor 1-like)
- LOC100797812 (phytosulfokine receptor 2)
- LOC100796118 (leucine-rich repeat receptor-like tyrosine-protein kinase PXC3)
- LOC100801294 (probably inactive leucine-rich repeat receptor-like protein kinase At5g48380-like)
- glyma.u005600
- glyma.03g095700
- LOC100816573 (probable LRR receptor-like serine/threonine-protein kinase At1g74360)
- LOC100789684 (leucine-rich repeat receptor-like tyrosine-protein kinase PXC3)
- LOC100780446 (leucine-rich repeat receptor protein kinase EMS1)
- BRI1B (brassinosteroid receptor)
- LOC100805933 (leucine-rich repeat receptor-like tyrosine-protein kinase PXC3)
- LOC100789534 (phytosulfokine receptor 2)
- LOC100813425 (probable LRR receptor-like serine/threonine-protein kinase At1g74360)
- LOC100802728 (phytosulfokine receptor 2)
- glyma.03g096000
- LOC100817267 (probably inactive leucine-rich repeat receptor-like protein kinase At5g48380)
- BRL2A (brassinosteroid receptor-like protein)
- LOC100791334 (phytosulfokine receptor 2-like)
- LOC100781769 (probable LRR receptor-like serine/threonine-protein kinase At1g74360)
- LOC100807582 (phytosulfokine receptor 2)
- BRL1A (brassinosteroid receptor-like protein)
- BRL1B (brassinosteroid receptor-like protein)
- glyma.05g024000
- LOC100808726 (leucine-rich repeat receptor protein kinase EMS1)

Protein modification > phosphorylation > TKL protein kinase superfamily > protein kinase (LRR-XI) (63):
CLV1A, LOC100305363, LOC100499646, LOC100527209, LOC100775762, LOC100776180, LOC100776936, LOC100777118, LOC100777902, LOC100778032, LOC100778035, LOC100778064, LOC100778128, LOC100779554, LOC100779939, LOC100780101, LOC100782323, LOC100785174, LOC100785822, LOC100788430, LOC100789665, LOC100789704, LOC100792614, LOC100792943, LOC100793873,
LOC100794428, LOC100794698, LOC100796415, LOC100797153, LOC100801652, LOC100801889, LOC100802056, LOC100802880, LOC100803075, LOC100804889, LOC100805792, LOC100807225, LOC100807838, LOC100808284, LOC100809356, LOC100809695, LOC100810256, LOC100811284, LOC100811489, LOC100812406, LOC100813139, LOC100813189, LOC100813889, LOC100814382, LOC100815103,
LOC100815339, LOC100816158, LOC100817339, LOC100817655, LOC100818311, LOC100818541, LOC100819046, LOC100819611, LOC100819887, NARK, RLK1, RLK2, RLK3

Protein modification > phosphorylation > TKL protein kinase superfamily > protein kinase (LRR-XII) (53):
glyma.03g165700, glyma.06g220200, glyma.08g079400, glyma.14g048300, glyma.18g198800, LOC100305449, LOC100527193, LOC100776054, LOC100776429, LOC100777490, LOC100778093, LOC100779045, LOC100780938, LOC100782685, LOC100783512, LOC100784185, LOC100784397, LOC100784831, LOC100785230, LOC100785561, LOC100786462, LOC100786600, LOC100787487, LOC100788119, LOC100792446,
LOC100792724, LOC100793419, LOC100793495, LOC100795732, LOC100797146, LOC100800924, LOC100801459, LOC100802571, LOC100803216, LOC100808316, LOC100808600, LOC100809137, LOC100809509, LOC100811066, LOC100812486, LOC100813275, LOC100813523, LOC100813639, LOC100814345, LOC100814634, LOC100815688, LOC100815766, LOC100817960, LOC102664380, LOC102664710,
LOC106794146, LOC106794215, LOC106796400

Protein modification > phosphorylation > TKL protein kinase superfamily > LRR-XIII protein kinase families (15):
LOC100499643, LOC100305433, LOC100803920, LOC100819230, LOC100782307, LOC100811653, LOC100805042, LOC100816028, LOC100800185, LOC100795363, LOC100305410, LOC100783363, glyma.05g030100, LOC100804875, LOC100305428

Protein modification > phosphorylation > TKL protein kinase superfamily > protein kinase (LRR-XIV) (4):
- LOC100805769 (probable LRR receptor-like serine/threonine-protein kinase At2g16250)
- LOC100815313 (probable LRR receptor-like serine/threonine-protein kinase At2g16250)
- LOC100798381 (probable LRR receptor-like serine/threonine-protein kinase At2g16250)
- LOC100776587 (probable LRR receptor-like serine/threonine-protein kinase At2g16250)

Protein modification > phosphorylation > TKL protein kinase superfamily > protein kinase (LRR-XV) (14):
LOC100782076 LOC100782466 LOC100785907 LOC100789972 LOC100790817 LOC100795047 LOC100798963 LOC100802574 LOC100803058 LOC100803891 LOC100813894 LOC100819744 LOC100819882 LOC100820277

Protein modification > phosphorylation > TKL protein kinase superfamily > protein kinase (CrlRLK1) (47):
LOC100305412 LOC113000103 LOC106795448 glyma.08g249400 glyma.13g331300 LOC100790759 LOC100787484 LOC100779523 LOC100776859 LOC100781248 LOC100803996 LOC100499644 glyma.u027000 LOC100814982 LOC100776324 LOC100791403 LOC100305414 LOC100305387 LOC100305394 LOC100789555 LOC100799780 LOC100305416 LOC100791236 LOC100499640 LOC100793784
LOC100804042 LOC100796320 LOC100806488 LOC100790235 LOC100526843 LOC100801169 LOC100776868 glyma.u027100 LOC100780062 glyma.13g053700 LOC100815737 LOC100807847 LOC102659961 LOC106797139 LOC100798646 glyma.09g133000 LOC100814046 LOC100809700 glyma.18g271200 LOC100797031 LOC116423798 LOC100792589

Protein modification > phosphorylation > TKL protein kinase superfamily > protein kinase (DUF26) (88):
CRK2, glyma.06g312000, CRK82, CRK4, CRK20, CRK81, CRK57, glyma.20g137200, CRK88, CRK87, CRK24, CRK55, CRK63, LOC113000773, LOC112997608, CRK43, glyma.11g205400, CRK73, CRK50, CRK60, CRK26, CRK5, CRK72, CRK64, CRK54,
CRK34, CRK51, CRK58, CRK19, CRK36, glyma.10g253800, CRK23, CRK28, CRK67, CRK46, CRK83, CRK8, CRK11, CRK27, CRK53, CRK1, CRK15, CRK85, CRK68, CRK29, CRK39, CRK42, CRK44, CRK74, CRK71,
glyma.11g206900, CRK65, CRK21, CRK61, CRK18, CRK47, CRK91, CRK9, glyma.18g237900, CRK79, CRK49, CRK89, CRK75, CRK70, CRK86, CRK7, CRK69, CRK84, CRK59, CRK13, glyma.11g002800, CRK16, CRK6, CRK90, CRK56,
CRK48, CRK37, CRK30, CRK41, CRK35, CRK77, CRK14, CRK40, CRK45, CRK76, CRK12, CRK3, CRK31

Protein modification > phosphorylation > TKL protein kinase superfamily > protein kinase (Extensin) (19):
LOC100793528, LOC100775318, LOC100305437, LOC100802309, LOC100792309, LOC100775615, LOC100816296, LOC100798578, LOC100790546, LOC100305431, LOC100809810, LOC100499645, LOC100792818, LOC100784243, LOC100804893, LOC100814040, LOC100815554, LOC100305450, LOC100809555

Protein modification > phosphorylation > TKL protein kinase superfamily > protein kinase (L-lectin) (64):
glyma.01g099900 glyma.02g043000 glyma.06g292100 glyma.07g154100 glyma.08g066200 glyma.14g013300 glyma.14g100300 glyma.14g100800 glyma.15g059200 glyma.17g224500 glyma.20g165300 LOC100305427 LOC100776006 LOC100777201 LOC100780014 LOC100780181 LOC100780660 LOC100781258 LOC100781464 LOC100782344 LOC100782884 LOC100783420 LOC100783805 LOC100783815 LOC100784346
LOC100784490 LOC100784558 LOC100785031 LOC100787552 LOC100788762 LOC100790353 LOC100791220 LOC100791518 LOC100792854 LOC100793157 LOC100794861 LOC100795245 LOC100796302 LOC100801247 LOC100801935 LOC100801966 LOC100802293 LOC100802724 LOC100804025 LOC100804391 LOC100804553 LOC100807337 LOC100807767 LOC100808744 LOC100808942
LOC100810624 LOC100811281 LOC100813751 LOC100814167 LOC100814452 LOC100814713 LOC100815895 LOC100816035 LOC100816866 LOC100817213 LOC100817743 LOC102662919 LOC102663196 LOC102665030

Protein modification > phosphorylation > TKL protein kinase superfamily > protein kinase (LRR-II) (25):
- LOC100305355 (somatic embryogenesis receptor-like kinase-like protein)
- LOC100305388 (NSP-interacting kinase)
- LOC100775565 (probable LRR receptor-like serine/threonine-protein kinase At2g23950)
- LOC100784164 (protein NSP-INTERACTING KINASE 3)
- LOC100786654 (probable LRR receptor-like serine/threonine-protein kinase At5g10290)
- LOC100789884 (somatic embryogenesis receptor kinase 2)
- LOC100790194 (protein NSP-INTERACTING KINASE 2)
- LOC100793416 (probable LRR receptor-like serine/threonine-protein kinase At5g10290)
- LOC100797186 (probable LRR receptor-like serine/threonine-protein kinase At2g23950)
- LOC100797768 (protein NSP-INTERACTING KINASE 1)
- LOC100798412 (protein NSP-INTERACTING KINASE 1)
- LOC100799227 (probable LRR receptor-like serine/threonine-protein kinase At5g63710)
- LOC100800522 (BRASSINOSTEROID INSENSITIVE 1-associated receptor kinase 1)
- LOC100800886 (probable LRR receptor-like serine/threonine-protein kinase At5g63710)
- LOC100801433 (BRASSINOSTEROID INSENSITIVE 1-associated receptor kinase 1)
- LOC100804180 (BRASSINOSTEROID INSENSITIVE 1-associated receptor kinase 1)
- LOC100804283 (protein NSP-INTERACTING KINASE 2)
- LOC100804708 (BRASSINOSTEROID INSENSITIVE 1-associated receptor kinase 1)
- LOC100806650 (protein NSP-INTERACTING KINASE 1)
- LOC100806943 (protein NSP-INTERACTING KINASE 3)
- LOC100810610 (probable LRR receptor-like serine/threonine-protein kinase At5g45780)
- LOC100811547 (probable LRR receptor-like serine/threonine-protein kinase At5g10290)
- LOC100813228 (probable LRR receptor-like serine/threonine-protein kinase At5g10290)
- LOC100813918 (somatic embryogenesis receptor kinase 2)
- SERK1 (somatic embryogenesis receptor kinase)

Protein modification > phosphorylation > TKL protein kinase superfamily > protein kinase (LRK10-1-like) (16):
- LOC100789695 (LEAF RUST 10 DISEASE-RESISTANCE LOCUS RECEPTOR-LIKE PROTEIN KINASE-like 1.1)
- LOC100816739 (LEAF RUST 10 DISEASE-RESISTANCE LOCUS RECEPTOR-LIKE PROTEIN KINASE-like 1.5)
- LOC100808963 (LEAF RUST 10 DISEASE-RESISTANCE LOCUS RECEPTOR-LIKE PROTEIN KINASE-like 1.2)
- LOC100794703 (LEAF RUST 10 DISEASE-RESISTANCE LOCUS RECEPTOR-LIKE PROTEIN KINASE-like 1.2)
- LOC100790240 (LEAF RUST 10 DISEASE-RESISTANCE LOCUS RECEPTOR-LIKE PROTEIN KINASE-like 1.1)
- LOC100811407 (LEAF RUST 10 DISEASE-RESISTANCE LOCUS RECEPTOR-LIKE PROTEIN KINASE-like 1.4)
- LOC100305407 (wall-associated kinase)
- LOC100788638 (LEAF RUST 10 DISEASE-RESISTANCE LOCUS RECEPTOR-LIKE PROTEIN KINASE-like 1.1)
- LOC100305386 (serine/threonine protein kinase family protein)
- LOC100792345 (LEAF RUST 10 DISEASE-RESISTANCE LOCUS RECEPTOR-LIKE PROTEIN KINASE-like 1.2)
- LOC100786779 (LEAF RUST 10 DISEASE-RESISTANCE LOCUS RECEPTOR-LIKE PROTEIN KINASE-like 1.2)
- LOC100778085 (LEAF RUST 10 DISEASE-RESISTANCE LOCUS RECEPTOR-LIKE PROTEIN KINASE-like 1.1)
- LOC100780940 (LEAF RUST 10 DISEASE-RESISTANCE LOCUS RECEPTOR-LIKE PROTEIN KINASE-like 1.4)
- LOC100789176 (LEAF RUST 10 DISEASE-RESISTANCE LOCUS RECEPTOR-LIKE PROTEIN KINASE-like 1.1)
- LOC100791822 (LEAF RUST 10 DISEASE-RESISTANCE LOCUS RECEPTOR-LIKE PROTEIN KINASE-like 1.1)
- LOC100800873 (LEAF RUST 10 DISEASE-RESISTANCE LOCUS RECEPTOR-LIKE PROTEIN KINASE-like 1.2)

Protein modification > phosphorylation > TKL protein kinase superfamily > protein kinase (LysM) (29):
NFR5A, LOC100802872, LOC100806221, LOC100806077, LOC100797509, LOC100781752, LOC100820374, LOC100777781, LOC100795455, LOC100809197, RJ1, LOC100792803, LOC100791718, LOC100792694, glyma.14g046200, LOC100796989, LOC100803042, LOC100800907, LOC100779907, glyma.18g239700, LOC100789067, glyma.11g196800, LYK10, LOC100802308, LOC100799331,
LYK4, glyma.12g077500, LOC100818534, LOC100809183

Protein modification > phosphorylation > TKL protein kinase superfamily > protein kinase (PERK) (18):
LOC100777163, LOC100781944, LOC100784873, LOC100788350, LOC100788987, LOC100790988, LOC100794393, LOC100797563, LOC100798462, LOC100799296, LOC100800744, LOC100805872, LOC100806299, LOC100807794, LOC100807815, LOC100810262, LOC100812440, PERK1

Protein modification > phosphorylation > TKL protein kinase superfamily > protein kinase (RKF3) (11):
- LOC100819980 (probable LRR receptor-like serine/threonine-protein kinase RKF3)
- LOC100800760 (probable LRR receptor-like serine/threonine-protein kinase RKF3)
- LOC100788367 (probable receptor-like protein kinase At1g11050)
- LOC100819453 (probable LRR receptor-like serine/threonine-protein kinase RKF3)
- LOC100794233 (probable LRR receptor-like serine/threonine-protein kinase RKF3)
- LOC100786298 (probable LRR receptor-like serine/threonine-protein kinase RKF3)
- glyma.05g168800
- LOC100798901 (probable receptor-like protein kinase At1g11050)
- LOC100806560 (probable receptor-like protein kinase At1g11050)
- LOC100820563 (probable receptor-like protein kinase At1g11050)
- LOC100797353 (probable receptor-like protein kinase At1g11050)

Protein modification > phosphorylation > TKL protein kinase superfamily > G-Lectin protein kinase families (121):
LOC100819820, glyma.10g100600, LOC100810955, LOC100815430, LOC100794112, glyma.05g009900, glyma.13g248700, LOC100807185, LOC100817558, glyma.12g140400, LOC100809353, LOC100802416, LOC100786024, LOC100812200, glyma.19g141400, LOC100782811, LOC100791158, LOC100812107, LOC100807748, LOC100801916, LOC100807714, LOC100779455, LOC100305421, LOC100790436, LOC100787059,
LOC106799702, LOC100816469, LOC100775648, LOC100810583, LOC100802962, LOC100810552, LOC100786696, glyma.13g249000, LOC100305399, LOC112998788, LOC100802443, LOC100807333, LOC100782258, LOC100812022, LOC100795006, LOC100797331, glyma.13g303400, LOC100796821, LOC100776310, LOC100808940, LOC100819141, LOC100792388, LOC113002415, LOC100783758, LOC100817898,
LOC100777856, LOC106798964, LOC100782119, LOC100808408, LOC100786721, LOC100795819, LOC100802437, LOC100800296, LOC112998744, glyma.19g064600, LOC100816004, LOC100787500, LOC100305429, LOC102660295, LOC100786566, LOC100786000, LOC100807167, LOC100819157, LOC100804557, LOC100808319, glyma.12g140800, LOC100784287, LOC100792011, LOC100786515, LOC106794168,
LOC100784823, LOC100811148, LOC112998545, LOC100784990, LOC100809726, LOC100803488, LOC100786846, LOC100817026, LOC100794281, LOC100791152, LOC100795393, LOC102669607, LOC100812814, LOC100776576, LOC100792537, LOC102668647, LOC100808807, LOC100787985, LOC100775297, GSRLCK, LOC100819308, LOC106794169, LOC100792540, LOC100776389, LOC100778155,
LOC100811896, glyma.06g262400, LOC100814745, LOC100305396, glyma.04g149800, LOC100809487, LOC100784066, LOC100810407, LOC102667134, LOC100812007, LOC100775424, glyma.13g283100, LOC106794307, LOC100803275, LOC100806357, LOC100810753, LOC100809478, LOC100809852, LOC100785351, LOC112997759, LOC100786180

Protein modification > phosphorylation > TKL protein kinase superfamily > protein kinase (WAK/WAKL) (34):
- LOC100779983 (putative wall-associated receptor kinase-like 16)
- LOC100799848 (wall-associated receptor kinase-like 1)
- glyma.04g244000
- LOC100781051 (putative wall-associated receptor kinase-like 16)
- glyma.07g137000
- LOC113001466 (putative wall-associated receptor kinase-like 16)
- LOC100798027 (putative wall-associated receptor kinase-like 16)
- LOC100809858 (wall-associated receptor kinase-like 14)
- LOC100305415 (protein kinase-related protein)
- LOC100792803 (wall-associated receptor kinase-like 2)
- glyma.19g230300
- LOC100775699 (putative wall-associated receptor kinase-like 16)
- LOC100819535 (putative wall-associated receptor kinase-like 16)
- LOC100798794 (wall-associated receptor kinase-like 8)
- glyma.18g239700
- LOC100799320 (wall-associated receptor kinase-like 8)
- LOC106795885 (putative wall-associated receptor kinase-like 16)
- LOC100797492 (putative wall-associated receptor kinase-like 16)
- LOC100810861 (wall-associated receptor kinase-like 14)
- LOC100776778 (wall-associated receptor kinase 5)
- LOC100783644 (wall-associated receptor kinase-like 20)
- LOC100777480 (wall-associated receptor kinase-like 14)
- LOC100785674 (putative wall-associated receptor kinase-like 16)
- LOC100779130 (wall-associated receptor kinase-like 14)
- LOC106795446 (putative wall-associated receptor kinase-like 16)
- LOC100795455 (wall-associated receptor kinase-like 2)
- LOC100784078 (wall-associated receptor kinase 2)
- LOC100804678 (wall-associated receptor kinase-like 20)
- LOC100793114 (wall-associated receptor kinase-like 14)
- glyma.09g027800
- LOC100775709 (wall-associated receptor kinase-like 15)
- LOC100778914 (putative wall-associated receptor kinase-like 16)
- glyma.18g187500
- LOC100801993 (wall-associated receptor kinase-like 8)

Protein modification > phosphorylation > TKL protein kinase superfamily > protein kinase (Crinkly-like) (13):
- LOC100802259 (serine/threonine-protein kinase-like protein CCR1)
- LOC100805573 (putative serine/threonine-protein kinase-like protein CCR3)
- LOC100809215 (serine/threonine-protein kinase-like protein ACR4)
- LOC100807392 (serine/threonine-protein kinase-like protein ACR4)
- LOC100305418 (cytokinin-regulated kinase)
- glyma.14g059100
- LOC100816264 (serine/threonine-protein kinase-like protein ACR4)
- LOC100776682 (putative serine/threonine-protein kinase-like protein CCR3)
- LOC100797455 (serine/threonine-protein kinase-like protein ACR4)
- LOC100814476 (serine/threonine-protein kinase-like protein CCR1)
- LOC100802403 (putative serine/threonine-protein kinase-like protein CCR3)
- LOC100782916 (putative serine/threonine-protein kinase-like protein CCR3)
- LOC100786639 (putative serine/threonine-protein kinase-like protein CCR3)

Protein modification > phosphorylation > TKL protein kinase superfamily > protein kinase (C-Lectin) (2):
LOC100779497, LOC100794353
